PIGZ: predicted functional interactions
Reactome functional interaction network. Organism: Homo sapiens.

PIGZ has a predicted functional interaction (classifier score) with PIGB (0.94), PIGC (0.90), PIGH (0.92), PIGM (0.94), PIGV (0.94).